Folate biosynthesis in Clostridium acetobutylicum ATCC 824

Genome GCF_000008765.1 (Clostridia); 7 of 9 orthologous groups present.

- FolE, GTP cyclohydrolase I (COG0302; EC 3.5.4.16): CA_RS18655 (WP_010966889.1, 195 aa)
- NIF3, GTP cyclohydrolase II (COG0327; EC 3.5.4.16): CA_RS06860 (WP_010964615.1, 268 aa)
- FolB, Dihydroneopterin aldolase (COG1539; EC 4.1.2.25): CA_RS15060 (WP_010966210.1, 275 aa)
- FolK, 7,8-dihydro-6-hydroxymethylpterin-pyrophosphokinase (COG0801; EC 2.7.6.3): CA_RS15060 (WP_010966210.1, 275 aa)
- FolP, Dihydropteroate synthase (COG0294; EC 2.5.1.15): CA_RS15055 (WP_010966209.1, 268 aa)
- FolC, Folylpolyglutamate synthase/Dihydrofolate synthase (COG0285; EC 6.3.2.12;EC 6.3.2.17): CA_RS12310 (WP_010965694.1, 431 aa)
- FolA, Dihydrofolate reductase (COG0262; EC 1.5.1.3): CA_RS07815 (WP_010964804.1, 176 aa), CA_RS15445 (WP_010966286.1, 153 aa)
Not found in this genome: FolE2 (COG1469), PhoA (COG1785)
